# Cellular respiration > oxidative phosphorylation > NADH dehydrogenase complex > module N (electron input) > component NQO2/24kDa

Organism: Beta vulgaris subsp. vulgaris
Source: MapMan bin assignment (MapMan store resource 534)

Genes assigned to this bin (1):
- bv5_120280_wxkz

Identifier: 2.4.1.1.2
Parent bin: Cellular respiration > oxidative phosphorylation > NADH dehydrogenase complex > module N (electron input)
